Organism: Arenicella xantha. Proteins placed by automatic annotation (unreviewed entries).

Sub-pathway: glutathione from L-cysteine and L-glutamate
Step 1 of 2: glutamate--cysteine ligase (EC 6.3.2.2). Genes: gshA (DFR28_101709, A0A395JPQ3)
  L-cysteine + L-glutamate + ATP = gamma-L-glutamyl-L-cysteine + ADP + phosphate + H(+) [RHEA:13285]
Step 2 of 2: glutathione synthase (EC 6.3.2.3). Genes: gshB (DFR28_103194, A0A395JJ21)
  gamma-L-glutamyl-L-cysteine + glycine + ATP = glutathione + ADP + phosphate + H(+) [RHEA:13557]

Pathway: glutathione biosynthesis (sulfur metabolism) in Arenicella xantha.
